Organism: Cicer arietinum

Inferred computationally, by protein orthology, from the curated rice pathway; names of forms and residue numbers follow that pathway's proteins.

Steps (the source gives no order; links and order are inferred where one step's product is used by another):

Reaction 1: Influx of Al3+
Inputs: Al3+ [extracellular region]
Outputs: Al3+ [cytosol]
Enzyme or catalyst: Ca_02923 [plasma membrane], aluminum ion transmembrane transporter activity
Where:
  Al3+ = aluminium(3+)
Followed by: step 2

Reaction 2: Sequesteration of Al
Inputs: Al3+ [cytosol]
Outputs: Al3+ [plant-type vacuole lumen]
Enzyme or catalyst: Ca_13220 [plant-type vacuole membrane], ABC-type transporter activity

Reaction 3: Efflux of UDP-Glucose
Inputs: UDP-Glc [cytosol]
Outputs: UDP-Glc [extracellular region]
Enzyme or catalyst: STAR1:STAR2 [plasma membrane], UDP-glucose transmembrane transporter activity
Where:
  UDP-Glc = UDP-alpha-D-glucose(2-)
  STAR1:STAR2 = complex of Ca_10340, Ca_11996

Reaction 4: Influx of Mg++
Inputs: Mg2+ [extracellular region]
Outputs: Mg2+ [cytosol]
Enzyme or catalyst: Homologues of MGT1 [plasma membrane], magnesium ion transmembrane transporter activity
Where:
  Homologues of MGT1 = any of Ca_05656, Ca_11902

Reaction 5: Efflux of citrate
Inputs: CIT [cytosol]
Outputs: CIT [extracellular region]
Enzyme or catalyst: Homologues of FRDL2 [plasma membrane], citrate transmembrane transporter activity
Where:
  CIT = citrate(3-)
  Homologues of FRDL2 = any of Ca_25147, Ca_02643

Genes (8): Ca_02643, Ca_02923, Ca_05656, Ca_10340, Ca_11902, Ca_11996, Ca_13220, Ca_25147

These steps make up the pathway: Response to Aluminum stress
Plant Reactome R-CAR-9639136; GO: response to aluminum ion (GO:0010044)

Parent pathway: Response to heavy metals